Organism: Lupinus albus
Source: MapMan bin assignment (PLAZA 5.0)

Genes assigned to this bin (5):
Lalb_Chr01g0007211, Lalb_Chr02g0151921, Lalb_Chr11g0072851, Lalb_Chr17g0340541, Lalb_Chr21g0313411

MapMan bin: Enzyme classification > EC_5 isomerases > EC_5.2 cis-trans-isomerase
Identifier: 50.5.2
Parent bin: Enzyme classification > EC_5 isomerases
